Galactose metabolism in Nocardia asteroides NBRC 15531

Class: Carbohydrate metabolism. Proteins placed by automatic annotation (unreviewed entries).

Member: UDP-glucose 4-epimerase (EC 5.1.3.2). Genes: galE (NCAST_24_00640, U5EDC7)
  UDP-alpha-D-glucose = UDP-alpha-D-galactose [RHEA:22168]
